Organism: Brassica rapa
Source: MapMan bin assignment (PLAZA 5.0)

Genes assigned to this bin (3):
- BraA02t06082Z
- BraA09t38129Z
- BraA10t43292Z

MapMan bin: Cell cycle organisation > cytokinesis > preprophase microtubule organization > microtubule-based motor protein (Kinesin-14)
Identifier: 13.4.1.6
Parent bin: Cell cycle organisation > cytokinesis > preprophase microtubule organization
